# Homologous recombination - Campylobacter sp. RM16704
KEGG pathway camr03440
Organism: Campylobacter sp. RM16704 (Prokaryotes > Bacteria > Campylobacterota > Campylobacter)
The steps and any description are KEGG's general ones. This genome's genes are matched to them by orthology.
Class: Genetic Information Processing > Replication and repair

## Genes
recJ (CAQ16704_0010): single-stranded DNA-specific exonuclease [K07462; EC 3.1.-.-]
ssb (CAQ16704_0941): single-strand DNA binding protein [K03111]
recR (CAQ16704_0516): recombination protein [K06187]
recA (CAQ16704_0151): recombinase [K03553]
ruvA (CAQ16704_0669): RuvABC resolvasome, subunit RuvA [K03550]
ruvB (CAQ16704_1285): RuvABC resolvasome, subunit RuvB [K03551; EC 5.6.2.4]
ruvC (CAQ16704_1579): RuvABC resolvasome, subunit RuvC [K01159; EC 3.1.21.10]
recG (CAQ16704_1168): ATP-dependent DNA helicase [K03655; EC 5.6.2.4]
dnaE (CAQ16704_0873): DNA polymerase III, alpha subunit [K02337; EC 2.7.7.7]
dnaN (CAQ16704_0002): DNA polymerase III, beta subunit [K02338; EC 2.7.7.7]
dnaX (CAQ16704_0491): DNA polymerase III, gamma and tau subunits [K02343; EC 2.7.7.7]
holA (CAQ16704_0939): DNA polymerase III, delta subunit [K02340; EC 2.7.7.7]
holB (CAQ16704_0861): DNA polymerase III, delta prime subunit [K02341; EC 2.7.7.7]
dnaQ (CAQ16704_1014): DNA polymerase III, epsilon subunit [K02342; EC 2.7.7.7]
priA (CAQ16704_1203): primosomal protein N' [K04066; EC 5.6.2.4]
